AMP biosynthesis via de novo pathway in Borrelia duttonii Ly

Class: Purine metabolism. Proteins placed by automatic annotation (unreviewed entries).

Sub-pathway: AMP from IMP
Step 2 of 2: adenylosuccinate lyase (EC 4.3.2.2). Genes: purB (BDU_420, B5RLY2)
  N(6)-(1,2-dicarboxyethyl)-AMP = fumarate + AMP [RHEA:16853]
  (2S)-2-[5-amino-1-(5-phospho-beta-D-ribosyl)imidazole-4-carboxamido]succinate = 5-amino-1-(5-phospho-beta-D-ribosyl)imidazole-4-carboxamide + fumarate [RHEA:23920]
